Isopentenyl diphosphate biosynthesis via mevalonate pathway in Melissococcus plutonius ATCC 35311

Class: Isoprenoid biosynthesis. Proteins placed by automatic annotation (unreviewed entries).

Other members. Genes: MPTP_0699 (F3Y9I8), MPTP_0701 (F3Y9J0)
